Protein biosynthesis > aminoacyl-tRNA synthetase activities > phenylalanine-tRNA ligase heterodimer
Miscanthus sinensis, MapMan bin assignment (PLAZA 5.0)

Identifier: 17.2.16
Parent bin: Protein biosynthesis > aminoacyl-tRNA synthetase activities
Child terms with annotated genes: Protein biosynthesis > aminoacyl-tRNA synthetase activities > phenylalanine-tRNA ligase heterodimer > subunit alpha (2); Protein biosynthesis > aminoacyl-tRNA synthetase activities > phenylalanine-tRNA ligase heterodimer > subunit beta (4)

Protein biosynthesis > aminoacyl-tRNA synthetase activities > phenylalanine-tRNA ligase heterodimer > subunit alpha (2):
- Misin07G502900
- Misin08G300500

Protein biosynthesis > aminoacyl-tRNA synthetase activities > phenylalanine-tRNA ligase heterodimer > subunit beta (4):
Misin07G235600, Misin16G035200, Misin17G045100, Misin19G011400
